Protein homeostasis > protein quality control > ribosome-associated chaperone activities
Capsicum annuum, MapMan bin assignment (PLAZA 5.0)

Identifier: 19.1.2
Parent bin: Protein homeostasis > protein quality control
Child terms with annotated genes: Protein homeostasis > protein quality control > ribosome-associated chaperone activities > NAC chaperone heterodimer (5); Protein homeostasis > protein quality control > ribosome-associated chaperone activities > co-chaperone (Jjj1) (1); Protein homeostasis > protein quality control > ribosome-associated chaperone activities > co-chaperone (ZRF) (2)

Protein homeostasis > protein quality control > ribosome-associated chaperone activities > NAC chaperone heterodimer (5):
CAN.G491.11, CAN.G303.38, CAN.G959.20, CAN.G491.10, CAN.G128.95

Protein homeostasis > protein quality control > ribosome-associated chaperone activities > co-chaperone (Jjj1) (1):
- CAN.G1228.28

Protein homeostasis > protein quality control > ribosome-associated chaperone activities > co-chaperone (ZRF) (2):
CAN.G74.14, CAN.G134.32
